# Fatty acid degradation - Streptomyces cyaneofuscatus
KEGG pathway scye00071
Organism: Streptomyces cyaneofuscatus (Prokaryotes > Bacteria > Actinomycetota > Streptomyces)
Derived from the reference map by orthology, which does not show that the pathway is active here.
Class: Metabolism > Lipid metabolism

beta-Oxidation (module M00087, complete in this genome)
1. Palmitoyl-CoA => trans-Hexadec-2-enoyl-CoA. Palmitoyl-CoA + FAD <=> trans-Hexadec-2-enoyl-CoA + FADH2 (R01279, EC 1.3.3.6, 1.3.8.7, 1.3.8.8). Catalysed by acyl-CoA oxidase: R2B67_32965, R2B67_34215; acyl-CoA dehydrogenase: R2B67_06490, R2B67_30200, R2B67_33205; long-chain-acyl-CoA dehydrogenase: R2B67_03475, R2B67_24105.
2. trans-Hexadec-2-enoyl-CoA <=> (S)-3-Hydroxyhexadecanoyl-CoA. (S)-3-Hydroxyhexadecanoyl-CoA <=> trans-Hexadec-2-enoyl-CoA + H2O (R04738, EC 4.2.1.17). Catalysed by enoyl-CoA hydratase: R2B67_04725, R2B67_09275; 3-hydroxyacyl-CoA dehydrogenase / enoyl-CoA hydratase / 3-hydroxybutyryl-CoA epimerase: R2B67_03465.
3. (S)-3-Hydroxyhexadecanoyl-CoA <=> 3-Oxopalmitoyl-CoA. (S)-3-Hydroxyhexadecanoyl-CoA + NAD+ <=> 3-Oxopalmitoyl-CoA + NADH + H+ (R04737, EC 1.1.1.35). Catalysed by 3-hydroxyacyl-CoA dehydrogenase / enoyl-CoA hydratase / 3-hydroxybutyryl-CoA epimerase: R2B67_03465.
4. 3-Oxopalmitoyl-CoA <=> Tetradecanoyl-CoA + Acetyl-CoA. Tetradecanoyl-CoA + Acetyl-CoA <=> CoA + 3-Oxopalmitoyl-CoA (R03991, EC 2.3.1.16). Catalysed by acetyl-CoA acyltransferase: R2B67_06075.
5. Tetradecanoyl-CoA => trans-Tetradec-2-enoyl-CoA. Tetradecanoyl-CoA + FAD <=> trans-Tetradec-2-enoyl-CoA + FADH2 (R03990, EC 1.3.3.6, 1.3.8.7, 1.3.8.8). Catalysed by acyl-CoA oxidase: R2B67_32965, R2B67_34215; acyl-CoA dehydrogenase: R2B67_06490, R2B67_30200, R2B67_33205; long-chain-acyl-CoA dehydrogenase: R2B67_03475, R2B67_24105.
6. trans-Tetradec-2-enoyl-CoA <=> (S)-3-Hydroxytetradecanoyl-CoA. (S)-3-Hydroxytetradecanoyl-CoA <=> trans-Tetradec-2-enoyl-CoA + H2O (R04740, EC 4.2.1.17). Catalysed by enoyl-CoA hydratase: R2B67_04725, R2B67_09275; 3-hydroxyacyl-CoA dehydrogenase / enoyl-CoA hydratase / 3-hydroxybutyryl-CoA epimerase: R2B67_03465.
7. (S)-3-Hydroxytetradecanoyl-CoA <=> 3-Oxotetradecanoyl-CoA. (S)-3-Hydroxytetradecanoyl-CoA + NAD+ <=> 3-Oxotetradecanoyl-CoA + NADH (R04739, EC 1.1.1.35). Catalysed by 3-hydroxyacyl-CoA dehydrogenase / enoyl-CoA hydratase / 3-hydroxybutyryl-CoA epimerase: R2B67_03465.
8. 3-Oxotetradecanoyl-CoA <=> Lauroyl-CoA + Acetyl-CoA. Lauroyl-CoA + Acetyl-CoA <=> CoA + 3-Oxotetradecanoyl-CoA (R03858, EC 2.3.1.16). Catalysed by acetyl-CoA acyltransferase: R2B67_06075.
9. Lauroyl-CoA => 2-trans-Dodecenoyl-CoA. Lauroyl-CoA + FAD <=> 2-trans-Dodecenoyl-CoA + FADH2 (R03857, EC 1.3.3.6, 1.3.8.7, 1.3.8.8). Catalysed by acyl-CoA oxidase: R2B67_32965, R2B67_34215; acyl-CoA dehydrogenase: R2B67_06490, R2B67_30200, R2B67_33205; long-chain-acyl-CoA dehydrogenase: R2B67_03475, R2B67_24105.
10. 2-trans-Dodecenoyl-CoA <=> (S)-3-Hydroxydodecanoyl-CoA. (S)-3-Hydroxydodecanoyl-CoA <=> 2-trans-Dodecenoyl-CoA + H2O (R04170, EC 4.2.1.17). Catalysed by enoyl-CoA hydratase: R2B67_04725, R2B67_09275; 3-hydroxyacyl-CoA dehydrogenase / enoyl-CoA hydratase / 3-hydroxybutyryl-CoA epimerase: R2B67_03465.
11. (S)-3-Hydroxydodecanoyl-CoA <=> 3-Oxododecanoyl-CoA. (S)-3-Hydroxydodecanoyl-CoA + NAD+ <=> 3-Oxododecanoyl-CoA + NADH + H+ (R04741, EC 1.1.1.35). Catalysed by 3-hydroxyacyl-CoA dehydrogenase / enoyl-CoA hydratase / 3-hydroxybutyryl-CoA epimerase: R2B67_03465.
12. 3-Oxododecanoyl-CoA <=> Decanoyl-CoA + Acetyl-CoA. Decanoyl-CoA + Acetyl-CoA <=> CoA + 3-Oxododecanoyl-CoA (R04742, EC 2.3.1.16). Catalysed by acetyl-CoA acyltransferase: R2B67_06075.
13. Decanoyl-CoA => trans-Dec-2-enoyl-CoA. Decanoyl-CoA + FAD <=> trans-Dec-2-enoyl-CoA + FADH2 (R04754, EC 1.3.3.6, 1.3.8.7, 1.3.8.8). Catalysed by acyl-CoA oxidase: R2B67_32965, R2B67_34215; acyl-CoA dehydrogenase: R2B67_06490, R2B67_30200, R2B67_33205; long-chain-acyl-CoA dehydrogenase: R2B67_03475, R2B67_24105.
14. trans-Dec-2-enoyl-CoA <=> (S)-Hydroxydecanoyl-CoA. (S)-Hydroxydecanoyl-CoA <=> trans-Dec-2-enoyl-CoA + H2O (R04744, EC 4.2.1.17). Catalysed by enoyl-CoA hydratase: R2B67_04725, R2B67_09275; 3-hydroxyacyl-CoA dehydrogenase / enoyl-CoA hydratase / 3-hydroxybutyryl-CoA epimerase: R2B67_03465.
15. (S)-Hydroxydecanoyl-CoA <=> 3-Oxodecanoyl-CoA. Reaction R04743. No gene is listed for this step.
16. 3-Oxodecanoyl-CoA <=> Octanoyl-CoA + Acetyl-CoA. Octanoyl-CoA + Acetyl-CoA <=> CoA + 3-Oxodecanoyl-CoA (R03778, EC 2.3.1.16). Catalysed by acetyl-CoA acyltransferase: R2B67_06075.
17. Octanoyl-CoA => trans-Oct-2-enoyl-CoA. Octanoyl-CoA + FAD <=> trans-Oct-2-enoyl-CoA + FADH2 (R03777, EC 1.3.3.6, 1.3.8.7, 1.3.8.8). Catalysed by acyl-CoA oxidase: R2B67_32965, R2B67_34215; acyl-CoA dehydrogenase: R2B67_06490, R2B67_30200, R2B67_33205; long-chain-acyl-CoA dehydrogenase: R2B67_03475, R2B67_24105.
18. trans-Oct-2-enoyl-CoA <=> (S)-3-Hydroxyoctanoyl-CoA. (S)-3-Hydroxyoctanoyl-CoA <=> trans-Oct-2-enoyl-CoA + H2O (R04746, EC 4.2.1.17). Catalysed by enoyl-CoA hydratase: R2B67_04725, R2B67_09275; 3-hydroxyacyl-CoA dehydrogenase / enoyl-CoA hydratase / 3-hydroxybutyryl-CoA epimerase: R2B67_03465.
19. (S)-3-Hydroxyoctanoyl-CoA <=> 3-Oxooctanoyl-CoA. (S)-3-Hydroxyoctanoyl-CoA + NAD+ <=> 3-Oxooctanoyl-CoA + NADH + H+ (R04745, EC 1.1.1.35). Catalysed by 3-hydroxyacyl-CoA dehydrogenase / enoyl-CoA hydratase / 3-hydroxybutyryl-CoA epimerase: R2B67_03465.
20. 3-Oxooctanoyl-CoA <=> Hexanoyl-CoA + Acetyl-CoA. Hexanoyl-CoA + Acetyl-CoA <=> CoA + 3-Oxooctanoyl-CoA (R04747, EC 2.3.1.16). Catalysed by acetyl-CoA acyltransferase: R2B67_06075.
21. Hexanoyl-CoA => trans-Hex-2-enoyl-CoA. Hexanoyl-CoA + FAD <=> trans-Hex-2-enoyl-CoA + FADH2 (R04751, EC 1.3.3.6, 1.3.8.7, 1.3.8.8). Catalysed by acyl-CoA oxidase: R2B67_32965, R2B67_34215; acyl-CoA dehydrogenase: R2B67_06490, R2B67_30200, R2B67_33205; long-chain-acyl-CoA dehydrogenase: R2B67_03475, R2B67_24105.
22. trans-Hex-2-enoyl-CoA <=> (S)-Hydroxyhexanoyl-CoA. (S)-Hydroxyhexanoyl-CoA <=> trans-Hex-2-enoyl-CoA + H2O (R04749, EC 4.2.1.17). Catalysed by enoyl-CoA hydratase: R2B67_04725, R2B67_09275; 3-hydroxyacyl-CoA dehydrogenase / enoyl-CoA hydratase / 3-hydroxybutyryl-CoA epimerase: R2B67_03465.
23. (S)-Hydroxyhexanoyl-CoA <=> 3-Oxohexanoyl-CoA. (S)-Hydroxyhexanoyl-CoA + NAD+ <=> 3-Oxohexanoyl-CoA + NADH + H+ (R04748, EC 1.1.1.35). Catalysed by 3-hydroxyacyl-CoA dehydrogenase / enoyl-CoA hydratase / 3-hydroxybutyryl-CoA epimerase: R2B67_03465.
24. 3-Oxohexanoyl-CoA <=> Butanoyl-CoA + Acetyl-CoA. Acetyl-CoA + Butanoyl-CoA <=> CoA + 3-Oxohexanoyl-CoA (R01177, EC 2.3.1.16, 2.3.1.9). Catalysed by acetyl-CoA C-acetyltransferase: R2B67_03470, R2B67_05485, R2B67_09635, R2B67_20845, R2B67_22275, R2B67_26825, R2B67_28465, R2B67_35175; acetyl-CoA acyltransferase: R2B67_06075.
25. Butanoyl-CoA => Crotonoyl-CoA. Butanoyl-CoA + FAD <=> FADH2 + Crotonoyl-CoA (R01175, EC 1.3.3.6, 1.3.8.7). Catalysed by acyl-CoA oxidase: R2B67_32965, R2B67_34215; acyl-CoA dehydrogenase: R2B67_06490, R2B67_30200, R2B67_33205.
26. Crotonoyl-CoA <=> (S)-3-Hydroxybutanoyl-CoA. (S)-3-Hydroxybutanoyl-CoA <=> Crotonoyl-CoA + H2O (R03026, EC 4.2.1.17). Catalysed by enoyl-CoA hydratase: R2B67_04725, R2B67_09275; 3-hydroxyacyl-CoA dehydrogenase / enoyl-CoA hydratase / 3-hydroxybutyryl-CoA epimerase: R2B67_03465.
27. (S)-3-Hydroxybutanoyl-CoA <=> Acetoacetyl-CoA. (S)-3-Hydroxybutanoyl-CoA + NAD+ <=> Acetoacetyl-CoA + NADH + H+ (R01975, EC 1.1.1.35). Catalysed by 3-hydroxyacyl-CoA dehydrogenase / enoyl-CoA hydratase / 3-hydroxybutyryl-CoA epimerase: R2B67_03465.
28. Acetoacetyl-CoA <=> Acetyl-CoA. 2 Acetyl-CoA <=> CoA + Acetoacetyl-CoA (R00238, EC 2.3.1.16, 2.3.1.9). Catalysed by acetyl-CoA C-acetyltransferase: R2B67_03470, R2B67_05485, R2B67_09635, R2B67_20845, R2B67_22275, R2B67_26825, R2B67_28465, R2B67_35175; acetyl-CoA acyltransferase: R2B67_06075.

Further reactions
Hexadecanoic acid <=> Palmitoyl-CoA. ATP + Hexadecanoic acid + CoA <=> AMP + Palmitoyl-CoA + Diphosphate (R01280, EC 6.2.1.3). Catalysed by long-chain-fatty-acid---CoA ligase: R2B67_04165, R2B67_20850, R2B67_25515, R2B67_27865, R2B67_30185, R2B67_35100.
(S)-3-Hydroxybutanoyl-CoA <=> (R)-3-Hydroxybutanoyl-CoA (R03276, EC 5.1.2.3). Catalysed by 3-hydroxyacyl-CoA dehydrogenase / enoyl-CoA hydratase / 3-hydroxybutyryl-CoA epimerase: R2B67_03465.
Glutaryl-CoA => Crotonoyl-CoA. Glutaryl-CoA + FAD <=> FADH2 + Crotonoyl-CoA + CO2 (R02487, EC 1.3.8.6). Catalysed by glutaryl-CoA dehydrogenase: R2B67_29830.
Primary alcohol <=> Aldehyde. Primary alcohol + NAD+ <=> Aldehyde + NADH + H+ (R00623, EC 1.1.1.1). Catalysed by S-(hydroxymethyl)glutathione dehydrogenase / alcohol dehydrogenase: R2B67_26970, R2B67_30085; alcohol dehydrogenase, propanol-preferring: R2B67_34315.
Aldehyde <=> Fatty acid. Aldehyde + NAD+ + H2O <=> Fatty acid + NADH + H+ (R00631, EC 1.2.1.3). Catalysed by aldehyde dehydrogenase (NAD+): R2B67_12420, R2B67_20125, R2B67_20765, R2B67_26860, R2B67_30080, R2B67_31365.
Oxidized rubredoxin => Reduced rubredoxin. 2 Reduced rubredoxin + NAD+ + H+ <=> 2 Oxidized rubredoxin + NADH (R02000, EC 1.18.1.3). Catalysed by 3-phenylpropionate/trans-cinnamate dioxygenase ferredoxin reductase component: R2B67_26035, R2B67_27985.

Modules complete in this genome
beta-Oxidation, acyl-CoA synthesis (M00086)
beta-Oxidation (M00087)
